L-homocysteine biosynthesis in Debaryomyces fabryi

Class: Amino-acid biosynthesis. Proteins placed by automatic annotation (unreviewed entries).

Sub-pathway: L-homocysteine from S-adenosyl-L-homocysteine
Step 1 of 1: adenosylhomocysteinase (EC 3.13.2.1). Genes: AC631_04502 (A0A0V1PU15)
  S-adenosyl-L-homocysteine + H2O = L-homocysteine + adenosine [RHEA:21708]
